Gut microbiome atlas model msp_0300: genome-scale metabolic model of unclassified Prevotellaceae (metagenomic species pangenome msp_0300)
An automatically built model of a metagenomic species pangenome from the Human Gut Microbiome Atlas. It has no gene rules.

The model has 1653 reactions, 1609 metabolites and 0 genes. Metabolites by compartment: cytosol 1463, boundary 145, extracellularC 1.
The model file names no subsystems; reactions are grouped by the subsystem or pathway that their identifiers have in BiGG, VMH, KEGG or MetaCyc, so a group may be only a fragment of its pathway.

Subsystems (reactions, genes):
- Reactions with no subsystem: 470, 0
- Transport: 156, 0
- Exchange and demand reactions: 136, 0
- Purine metabolism: 73, 0
- Pyrimidine metabolism: 49, 0
- Fatty acid biosynthesis: 48, 0
- Porphyrin and chlorophyll metabolism: 26, 0
- Glycine, serine and threonine metabolism: 23, 0
- Arginine and proline metabolism: 22, 0
- Glycolysis / Gluconeogenesis: 20, 0
- Cysteine and methionine metabolism: 19, 0
- Galactose metabolism: 19, 0
- Starch and sucrose metabolism: 18, 0
- Nicotinate and nicotinamide metabolism: 18, 0
- Aminoacyl-tRNA biosynthesis: 18, 0
- Amino sugar and nucleotide sugar metabolism: 17, 0
- Pentose and glucuronate interconversions: 17, 0
- One carbon pool by folate: 17, 0
- Alanine, aspartate and glutamate metabolism: 16, 0
- Terpenoid backbone biosynthesis: 16, 0
- Phenylalanine, tyrosine and tryptophan biosynthesis: 15, 0
- Lysine biosynthesis: 14, 0
- Lipopolysaccharide biosynthesis: 14, 0
- Fructose and mannose metabolism: 13, 0
- Pyruvate metabolism: 12, 0
- Citrate cycle (TCA cycle): 12, 0
- Ubiquinone and other terpenoid-quinone biosynthesis: 12, 0
- Valine, leucine and isoleucine biosynthesis: 12, 0
- Histidine metabolism: 12, 0
- Drug metabolism - other enzymes: 12, 0
- Pantothenate and CoA biosynthesis: 11, 0
- Glycerophospholipid metabolism: 11, 0
- Pentose phosphate pathway: 11, 0
- Riboflavin metabolism: 10, 0
- Folate biosynthesis: 10, 0
- Glycerolipid metabolism: 10, 0
- Propanoate metabolism: 10, 0
- Fatty Acid Degradation: 10, 0
- Peptidoglycan biosynthesis: 10, 0
- Tryptophan metabolism: 9, 0
- Vitamin B6 metabolism: 8, 0
- Phenylalanine metabolism: 8, 0
- Streptomycin biosynthesis: 8, 0
- Butanoate metabolism: 8, 0
- Glyoxylate and dicarboxylate metabolism: 7, 0
- Thiamine metabolism: 7, 0
- Valine, leucine and isoleucine degradation: 7, 0
- Sphingolipid metabolism: 7, 0
- Glutathione metabolism: 6, 0
- Chloroalkane and chloroalkene degradation: 6, 0
- Methane metabolism: 5, 0
- beta-Alanine metabolism: 5, 0
- Biotin metabolism: 5, 0
- Tyrosine metabolism: 5, 0
- Inositol phosphate metabolism: 5, 0
- Cyanoamino acid metabolism: 5, 0
- Benzoate degradation: 5, 0
- Carotenoid biosynthesis: 5, 0
- Nitrogen metabolism: 4, 0
- D-Glutamine and D-glutamate metabolism: 4, 0
- L-idonate degradation: 4, 0
- Primary bile acid biosynthesis: 4, 0
- Steroid hormone biosynthesis: 4, 0
- Sulfur metabolism: 3, 0
- Ascorbate and aldarate metabolism: 3, 0
- Polyketide sugar unit biosynthesis: 3, 0
- Lipoic acid metabolism: 3, 0
- alpha-Linolenic acid metabolism: 3, 0
- Nitrotoluene degradation: 3, 0
- Taurine and hypotaurine metabolism: 2, 0
- D-Alanine metabolism: 2, 0
- Carbon fixation in photosynthetic organisms: 2, 0
- Lysine degradation: 2, 0
- Steroid biosynthesis: 2, 0
- Selenocompound metabolism: 2, 0
- Phenylpropanoid biosynthesis: 2, 0
- Styrene degradation: 2, 0
- Aminobenzoate degradation: 2, 0
- Butirosin and neomycin biosynthesis: 2, 0
- Naphthalene degradation: 2, 0
- Arachidonic acid metabolism: 2, 0
- superpathway of fatty acid biosynthesis II (plant): 2, 0
- (aminomethyl)phosphonate degradation: 1, 0
- pyruvate fermentation to acetate and lactate I: 1, 0
- superoxide radicals degradation: 1, 0
- glucose and glucose-1-phosphate degradation: 1, 0
- superpathway of chorismate metabolism: 1, 0
- S-methyl-5-thio-alpha-D-ribose 1-phosphate degradation II: 1, 0
- sorbitol biosynthesis II: 1, 0
- beta-alanine biosynthesis II: 1, 0
- choline-O-sulfate degradation: 1, 0
- Synthesis and degradation of ketone bodies: 1, 0
- superpathway of (Kdo)2-lipid A biosynthesis: 1, 0
- succinoglycan biosynthesis: 1, 0
- D-arabinose degradation II: 1, 0
- sedoheptulose bisphosphate bypass: 1, 0
- L-lysine biosynthesis I: 1, 0
- superpathway of seleno-compound metabolism: 1, 0
- D-Arginine and D-ornithine metabolism: 1, 0
- lactose degradation II: 1, 0
- Polycyclic aromatic hydrocarbon degradation: 1, 0
- poly(ribitol phosphate) wall teichoic acid biosynthesis I (B. subtilis): 1, 0
- acetyl-CoA fermentation to butanoate II: 1, 0
- glycolysis V (Pyrococcus): 1, 0
- Limonene and pinene degradation: 1, 0
- Biosynthesis of ansamycins: 1, 0
- Biosynthesis of vancomycin group antibiotics: 1, 0
- Metabolism of xenobiotics by cytochrome P450: 1, 0
- colanic acid building blocks biosynthesis: 1, 0
- long-chain fatty acid activation: 1, 0
- N-Glycan biosynthesis: 1, 0
- S-adenosyl-L-methionine cycle I: 1, 0
- Ether lipid metabolism: 1, 0
- Glycosphingolipid biosynthesis - ganglio series: 1, 0
- Penicillin and cephalosporin biosynthesis: 1, 0
- UREA CYCLE: 1, 0
- vancomycin resistance I: 1, 0
- Biosynthesis of unsaturated fatty acids: 1, 0
- enterobacterial common antigen biosynthesis: 1, 0
- superpathway of cytosolic glycolysis (plants), pyruvate dehydrogenase and TCA cycle: 1, 0
- palmitate biosynthesis I (animals and fungi): 1, 0
- superpathway of branched chain amino acid biosynthesis: 1, 0
- spermine and spermidine degradation I: 1, 0
- superpathway of phospholipid biosynthesis I (bacteria): 1, 0
- Flavone and flavonol biosynthesis: 1, 0
- 1,5-anhydrofructose degradation: 1, 0
- Drug metabolism - cytochrome P450: 1, 0
- sulfide oxidation III (persulfide dioxygenase): 1, 0
- ketogluconate metabolism: 1, 0
- ATP biosynthesis: 1, 0
- L-leucine degradation I: 1, 0

Biomass reaction Biomass_Bacteria: 54.613 H2O + 59.98 ATP + 0.001787 NAD + 4.5e-05 NADH + 0.000335 NADPH + 0.000112 NADP + 0.000168 CoA + 0.01128 NH3 + 0.000223 FAD + 0.000223 Pyridoxal phosphate + 0.000223 S-Adenosyl-L-methionine + 0.000279 Acetyl-CoA + 0.2557 L-Glutamate + 0.000223 Heme + 0.003008 Mn2+ + 0.5953 Glycine + 0.003008 Zn2+ + 0.4991 L-Alanine + 0.2091 GTP + 0.3334 L-Lysine + 0.2342 L-Aspartate + 0.000223 GSH + 0.00376 Sulfate + 0.2874 L-Arginine + 0.1298 CTP + 0.2557 L-Glutamine + 0.2097 L-Serine + 0.000223 TPP + 0.003008 Cu2+ + 0.1493 L-Methionine + 0.1401 UTP + 0.004512 Ca2+ + 0.05523 L-Tryptophan + 0.18 L-Phenylalanine + 0.134 L-Tyrosine + 3.1e-05 Malonyl-CoA + 9.8e-05 Succinyl-CoA + 0.08899 L-Cysteine + 0.000223 Tetrahydrofolate + 0.004512 Cl- + 0.4378 L-Leucine + 0.02481 dATP + 0.03327 Putrescine + 0.0921 L-Histidine + 0.000223 5-10-Methylenetetrahydrofolate + 0.2148 L-Proline + 0.2342 L-Asparagine + 0.003008 Co2+ + 0.4119 L-Valine + 0.2465 L-Threonine + 0.000223 10-Formyltetrahydrofolate + 0.000223 Chorismate + 0.000223 Riboflavin + 0.02561 dGTP + 0.007519 Mg + 0.006744 Spermidine + 0.2823 L-Isoleucine + 0.000223 5-Methyltetrahydrofolate + 0.02561 dCTP + 0.02481 TTP + 0.000223 Siroheme + 5.5e-05 Bactoprenyl diphosphate + 0.006767 Fe2+ + 0.006767 fe3 + 0.001345 two linked disacharide tripeptide murein units (uncrosslinked, middle of chain) + 0.000605 two disacharide linked murein units, tripeptide crosslinked tetrapeptide (A2pm->D-ala) (middle of chain) + 0.005381 two linked disacharide tetrapeptide murein units (uncrosslinked, middle of chain) + 0.005448 two disacharide linked murein units, tetrapeptide corsslinked tetrapeptide (A2pm->D-ala) (middle of chain) + 0.000673 three disacharide linked murein units (tetrapeptide crosslinked tetrapeptide (A2pm->D-ala) & tetrapeptide corsslinked tetrapeptide (A2pm->D-ala)) (middle of chain) => 59.81 ADP + 58.8062 Phosphate + 0.7498 PPi + 59.81 H+ + Biomass